Galactose metabolism in Methylobacterium phyllostachyos

Class: Carbohydrate metabolism. Proteins placed by automatic annotation (unreviewed entries).

Member: UDP-glucose 4-epimerase (EC 5.1.3.2). Genes: SAMN05216360_103166 (A0A1G9VET4)
  UDP-alpha-D-glucose = UDP-alpha-D-galactose [RHEA:22168]
